Organism: Chryseobacterium koreense CCUG 49689. Proteins placed by automatic annotation (unreviewed entries).

Sub-pathway: L-glutamate from L-proline
Step 2 of 2: L-glutamate gamma-semialdehyde dehydrogenase (EC 1.2.1.88). Genes: ACM44_06290 (A0A0J7J031)
  L-glutamate 5-semialdehyde + NAD(+) + H2O = L-glutamate + NADH + 2 H(+) [RHEA:30235]

Pathway: L-proline degradation into L-glutamate (amino-acid degradation) in Chryseobacterium koreense CCUG 49689.
